Pathway: Valine, leucine and isoleucine degradation - Centruroides sculpturatus (bark scorpion)
KEGG pathway cscu00280
Organism: Centruroides sculpturatus (bark scorpion) (Eukaryotes > Animals > other Arthropods > Chelicerates)
Projected from a reference pathway through KEGG orthologs, so not all of it need apply to this organism.
Class: Metabolism > Amino acid metabolism

Leucine degradation, leucine => acetoacetate + acetyl-CoA (module M00036, complete in this genome):
1. L-Leucine <=> 4-Methyl-2-oxopentanoate. L-Leucine + 2-Oxoglutarate <=> 4-Methyl-2-oxopentanoate + L-Glutamate (R01090, EC 2.6.1.42). Catalysed by branched-chain amino acid aminotransferase: 111623260.
2. 4-Methyl-2-oxopentanoate + Enzyme N6-(lipoyl)lysine => [Dihydrolipoyllysine-residue (2-methylpropanoyl)transferase] S-(3-methylbutanoyl)dihydrolipoyllysine. 4-Methyl-2-oxopentanoate + Thiamin diphosphate <=> 3-Methyl-1-hydroxybutyl-ThPP + CO2 (R07601, EC 1.2.4.4). Catalysed by 2-oxoisovalerate dehydrogenase E1 component subunit alpha: BckdhA (111639232); 2-oxoisovalerate dehydrogenase E1 component subunit beta: 111628196. Then: 3-Methyl-1-hydroxybutyl-ThPP + Enzyme N6-(lipoyl)lysine <=> [Dihydrolipoyllysine-residue (2-methylpropanoyl)transferase] S-(3-methylbutanoyl)dihydrolipoyllysine + Thiamin diphosphate (R07602, EC 1.2.4.4). Catalysed by 2-oxoisovalerate dehydrogenase E1 component subunit alpha: BckdhA; 2-oxoisovalerate dehydrogenase E1 component subunit beta: 111628196.
3. [Dihydrolipoyllysine-residue (2-methylpropanoyl)transferase] S-(3-methylbutanoyl)dihydrolipoyllysine => 3-Methylbutanoyl-CoA + Enzyme N6-(dihydrolipoyl)lysine. 3-Methylbutanoyl-CoA + Enzyme N6-(dihydrolipoyl)lysine <=> CoA + [Dihydrolipoyllysine-residue (2-methylpropanoyl)transferase] S-(3-methylbutanoyl)dihydrolipoyllysine (R04097, EC 2.3.1.168). Catalysed by 2-oxoisovalerate dehydrogenase E2 component (dihydrolipoyl transacylase): Dbct (111639451).
4. Enzyme N6-(dihydrolipoyl)lysine => Enzyme N6-(lipoyl)lysine. Enzyme N6-(dihydrolipoyl)lysine + NAD+ <=> Enzyme N6-(lipoyl)lysine + NADH + H+ (R07618, EC 1.8.1.4). Catalysed by dihydrolipoyl dehydrogenase: 111613615, 111614154, 111615735.
5. From the product of step 3: 3-Methylbutanoyl-CoA => 3-Methylcrotonyl-CoA. 3-Methylbutanoyl-CoA + FAD <=> 3-Methylcrotonyl-CoA + FADH2 (R04095, EC 1.3.8.4, 1.3.8.7). Catalysed by acyl-CoA dehydrogenase: Mcad (111624924); isovaleryl-CoA dehydrogenase: 111637332.
6. 3-Methylcrotonyl-CoA => 3-Methylglutaconyl-CoA. ATP + 3-Methylcrotonyl-CoA + HCO3- <=> ADP + Orthophosphate + 3-Methylglutaconyl-CoA (R04138, EC 6.4.1.4). Catalysed by 3-methylcrotonyl-CoA carboxylase alpha subunit: Mccc1 (111627799); 3-methylcrotonyl-CoA carboxylase beta subunit: 111617870, 111626395.
7. 3-Methylglutaconyl-CoA <=> (S)-3-Hydroxy-3-methylglutaryl-CoA. (S)-3-Hydroxy-3-methylglutaryl-CoA <=> 3-Methylglutaconyl-CoA + H2O (R02085, EC 4.2.1.18). Catalysed by methylglutaconyl-CoA hydratase: 111631500.
8. (S)-3-Hydroxy-3-methylglutaryl-CoA => Acetoacetate. (S)-3-Hydroxy-3-methylglutaryl-CoA <=> Acetyl-CoA + Acetoacetate (R01360, EC 4.1.3.4). Catalysed by hydroxymethylglutaryl-CoA lyase: 111633429.

Propanoyl-CoA metabolism, propanoyl-CoA => succinyl-CoA (module M00741, partly present):
1. Propanoyl-CoA => (S)-Methylmalonyl-CoA. ATP + Propanoyl-CoA + HCO3- <=> ADP + Orthophosphate + (S)-Methylmalonyl-CoA (R01859, EC 6.4.1.3). Catalysed by propionyl-CoA carboxylase alpha subunit: 111623479; propionyl-CoA carboxylase beta subunit: 111626891.
2. (S)-Methylmalonyl-CoA <=> (R)-Methylmalonyl-CoA. Reaction R02765. No gene is listed for this step.
3. (R)-Methylmalonyl-CoA <=> Succinyl-CoA (R00833, EC 5.4.99.2). Catalysed by methylmalonyl-CoA mutase: 111637479.

Further reactions:
* 3-Methyl-2-oxobutanoic acid + Thiamin diphosphate => 2-Methyl-1-hydroxypropyl-ThPP. 3-Methyl-2-oxobutanoic acid + Thiamin diphosphate <=> 2-Methyl-1-hydroxypropyl-ThPP + CO2 (R07599, EC 1.2.4.4). Catalysed by 2-oxoisovalerate dehydrogenase E1 component subunit alpha: BckdhA; 2-oxoisovalerate dehydrogenase E1 component subunit beta: 111628196.
* 2-Methyl-1-hydroxypropyl-ThPP + Enzyme N6-(lipoyl)lysine <=> [Dihydrolipoyllysine-residue (2-methylpropanoyl)transferase] S-(2-methylpropanoyl)dihydrolipoyllysine + Thiamin diphosphate (R07600, EC 1.2.4.4). Catalysed by 2-oxoisovalerate dehydrogenase E1 component subunit alpha: BckdhA; 2-oxoisovalerate dehydrogenase E1 component subunit beta: 111628196.
* (S)-3-Methyl-2-oxopentanoic acid + Thiamin diphosphate => 2-Methyl-1-hydroxybutyl-ThPP. (S)-3-Methyl-2-oxopentanoic acid + Thiamin diphosphate <=> 2-Methyl-1-hydroxybutyl-ThPP + CO2 (R07603, EC 1.2.4.4). Catalysed by 2-oxoisovalerate dehydrogenase E1 component subunit alpha: BckdhA; 2-oxoisovalerate dehydrogenase E1 component subunit beta: 111628196.
* Enzyme N6-(lipoyl)lysine + 2-Methyl-1-hydroxybutyl-ThPP => [Dihydrolipoyllysine-residue (2-methylpropanoyl)transferase] S-(2-methylbutanoyl)dihydrolipoyllysine + Thiamin diphosphate. 2-Methyl-1-hydroxybutyl-ThPP + Enzyme N6-(lipoyl)lysine <=> [Dihydrolipoyllysine-residue (2-methylpropanoyl)transferase] S-(2-methylbutanoyl)dihydrolipoyllysine + Thiamin diphosphate (R07604, EC 1.2.4.4). Catalysed by 2-oxoisovalerate dehydrogenase E1 component subunit alpha: BckdhA; 2-oxoisovalerate dehydrogenase E1 component subunit beta: 111628196.
* [Dihydrolipoyllysine-residue (2-methylpropanoyl)transferase] S-(2-methylbutanoyl)dihydrolipoyllysine => (S)-2-Methylbutanoyl-CoA + Enzyme N6-(dihydrolipoyl)lysine. (S)-2-Methylbutanoyl-CoA + Enzyme N6-(dihydrolipoyl)lysine <=> CoA + [Dihydrolipoyllysine-residue (2-methylpropanoyl)transferase] S-(2-methylbutanoyl)dihydrolipoyllysine (R03174, EC 2.3.1.168). Catalysed by 2-oxoisovalerate dehydrogenase E2 component (dihydrolipoyl transacylase): Dbct.
* (S)-2-Methylbutanoyl-CoA => 2-Methylbut-2-enoyl-CoA. (S)-2-Methylbutanoyl-CoA + Acceptor <=> 2-Methylbut-2-enoyl-CoA + Reduced acceptor (R03172, EC 1.3.8.1, 1.3.8.5, 1.3.8.7). Catalysed by butyryl-CoA dehydrogenase: Arc42 (111616279); acyl-CoA dehydrogenase: Mcad; short-chain 2-methylacyl-CoA dehydrogenase: 111633258.
* 2-Methylbut-2-enoyl-CoA => (2S,3S)-3-Hydroxy-2-methylbutanoyl-CoA. (2S,3S)-3-Hydroxy-2-methylbutanoyl-CoA <=> 2-Methylbut-2-enoyl-CoA + H2O (R04204, EC 4.2.1.17). Catalysed by enoyl-CoA hydratase: 111620854; enoyl-CoA hydratase / long-chain 3-hydroxyacyl-CoA dehydrogenase: Mtpalpha (111616495).
* (2S,3S)-3-Hydroxy-2-methylbutanoyl-CoA <=> 2-Methylacetoacetyl-CoA. (2S,3S)-3-Hydroxy-2-methylbutanoyl-CoA + NAD+ <=> 2-Methylacetoacetyl-CoA + NADH + H+ (R04203, EC 1.1.1.178, 1.1.1.35). Catalysed by 3-hydroxyacyl-CoA dehydrogenase: 111633100; 3-hydroxyacyl-CoA dehydrogenase / 3-hydroxy-2-methylbutyryl-CoA dehydrogenase: scu (111628029), 111640538.
* 2-Methylacetoacetyl-CoA => Propanoyl-CoA + Acetyl-CoA. Propanoyl-CoA + Acetyl-CoA <=> CoA + 2-Methylacetoacetyl-CoA (R00927, EC 2.3.1.16). Catalysed by acetyl-CoA acyltransferase 2: yip2 (111618050); acetyl-CoA acyltransferase: Mtpbeta (111635280).
* Acetyl-CoA <=> Acetoacetyl-CoA. 2 Acetyl-CoA <=> CoA + Acetoacetyl-CoA (R00238, EC 2.3.1.16, 2.3.1.9). Catalysed by acetyl-CoA C-acetyltransferase: 111612789, 111612790, Acat1 (111632862); acetyl-CoA acyltransferase 2: yip2; acetyl-CoA acyltransferase: Mtpbeta.
* Acetyl-CoA + Acetoacetyl-CoA => (S)-3-Hydroxy-3-methylglutaryl-CoA. (S)-3-Hydroxy-3-methylglutaryl-CoA + CoA <=> Acetyl-CoA + H2O + Acetoacetyl-CoA (R01978, EC 2.3.3.10). Catalysed by hydroxymethylglutaryl-CoA synthase: 111619087.
* [Dihydrolipoyllysine-residue (2-methylpropanoyl)transferase] S-(2-methylpropanoyl)dihydrolipoyllysine => 2-Methylpropanoyl-CoA + Enzyme N6-(dihydrolipoyl)lysine. 2-Methylpropanoyl-CoA + Enzyme N6-(dihydrolipoyl)lysine <=> CoA + [Dihydrolipoyllysine-residue (2-methylpropanoyl)transferase] S-(2-methylpropanoyl)dihydrolipoyllysine (R02662, EC 2.3.1.168). Catalysed by 2-oxoisovalerate dehydrogenase E2 component (dihydrolipoyl transacylase): Dbct.
* 2-Methylpropanoyl-CoA => 2-Methylprop-2-enoyl-CoA. 2-Methylpropanoyl-CoA + Acceptor <=> 2-Methylprop-2-enoyl-CoA + Reduced acceptor (R02661, EC 1.3.8.1, 1.3.8.5, 1.3.8.7, 1.3.99.-). Catalysed by butyryl-CoA dehydrogenase: Arc42; acyl-CoA dehydrogenase: Mcad; short-chain 2-methylacyl-CoA dehydrogenase: 111633258; isobutyryl-CoA dehydrogenase: 111639073.
* 2-Methylprop-2-enoyl-CoA => (S)-3-Hydroxyisobutyryl-CoA. 2-Methylprop-2-enoyl-CoA + H2O <=> (S)-3-Hydroxyisobutyryl-CoA (R04224, EC 4.2.1.17). Catalysed by enoyl-CoA hydratase: 111620854; enoyl-CoA hydratase / long-chain 3-hydroxyacyl-CoA dehydrogenase: Mtpalpha.
* (S)-3-Hydroxyisobutyryl-CoA => (S)-3-Hydroxyisobutyrate. (S)-3-Hydroxyisobutyryl-CoA + H2O <=> CoA + (S)-3-Hydroxyisobutyrate (R05064, EC 3.1.2.4). Catalysed by 3-hydroxyisobutyryl-CoA hydrolase: Hibch (111620604).
* (S)-3-Hydroxyisobutyrate <=> (S)-Methylmalonate semialdehyde. (S)-3-Hydroxyisobutyrate + NAD+ <=> (S)-Methylmalonate semialdehyde + NADH + H+ (R05066, EC 1.1.1.31). Catalysed by 3-hydroxyisobutyrate dehydrogenase: 111623956.
* (S)-Methylmalonate semialdehyde => Methylmalonate. (S)-Methylmalonate semialdehyde + NAD+ + H2O <=> Methylmalonate + NADH + H+ (R03869, EC 1.2.1.3). Catalysed by aldehyde dehydrogenase (NAD+): 111617671, 111633513, Aldh (111635511), 111636980; aldehyde dehydrogenase family 9 member A1: 111642601; aldehyde dehydrogenase family 7 member A1: 111632173, 111632185.
* Methylmalonate => (R)-Methylmalonyl-CoA. Methylmalonate + CoA + ATP <=> (R)-Methylmalonyl-CoA + AMP + Diphosphate (R03383, EC 6.2.1.-). Catalysed by malonyl-CoA/methylmalonyl-CoA synthetase: 111623736, 111626442, 111626458.
* 3-Methylcrotonyl-CoA <=> 3-Hydroxyisovaleryl-CoA. 3-Hydroxyisovaleryl-CoA <=> 3-Methylcrotonyl-CoA + H2O (R04137, EC 4.2.1.17). Catalysed by enoyl-CoA hydratase: 111620854; enoyl-CoA hydratase / long-chain 3-hydroxyacyl-CoA dehydrogenase: Mtpalpha.
* Acetoacetate <=> Acetoacetyl-CoA. Succinyl-CoA + Acetoacetate <=> Succinate + Acetoacetyl-CoA (R00410, EC 2.8.3.5). Catalysed by 3-oxoacid CoA-transferase: 111619072, SCOT (111628687).
* Acetoacetate => Acetoacetyl-CoA. ATP + Acetoacetate + CoA <=> AMP + Diphosphate + Acetoacetyl-CoA (R01357, EC 6.2.1.16). Catalysed by acetoacetyl-CoA synthetase: 111632532.
* L-Valine <=> 3-Methyl-2-oxobutanoic acid. L-Valine + 2-Oxoglutarate <=> 3-Methyl-2-oxobutanoic acid + L-Glutamate (R01214, EC 2.6.1.42). Catalysed by branched-chain amino acid aminotransferase: 111623260.
* (R)-3-Amino-2-methylpropanoate <=> 2-Methyl-3-oxopropanoate. (R)-3-Amino-2-methylpropanoate + Pyruvate <=> 2-Methyl-3-oxopropanoate + L-Alanine (R02050, EC 2.6.1.40). Catalysed by alanine-glyoxylate transaminase / (R)-3-amino-2-methylpropionate-pyruvate transaminase: 111630245.
* 2-Methyl-3-oxopropanoate => Propanoyl-CoA. 2-Methyl-3-oxopropanoate + CoA + NAD+ <=> Propanoyl-CoA + CO2 + NADH + H+ (R00922, EC 1.2.1.27). Catalysed by malonate-semialdehyde dehydrogenase (acetylating) / methylmalonate-semialdehyde dehydrogenase: 111627466.
* L-Isoleucine <=> (S)-3-Methyl-2-oxopentanoic acid. L-Isoleucine + 2-Oxoglutarate <=> (S)-3-Methyl-2-oxopentanoic acid + L-Glutamate (R02199, EC 2.6.1.42). Catalysed by branched-chain amino acid aminotransferase: 111623260.
* L-3-Aminoisobutanoate <=> (S)-Methylmalonate semialdehyde. L-3-Aminoisobutanoate + 2-Oxoglutarate <=> (S)-Methylmalonate semialdehyde + L-Glutamate (R04188, EC 2.6.1.22). Catalysed by 4-aminobutyrate aminotransferase / (S)-3-amino-2-methylpropionate transaminase: Gabat (111633844).

Modules complete in this genome:
* Leucine degradation, leucine => acetoacetate + acetyl-CoA (M00036)
